Glycolate biosynthesis in Rhodopseudomonas pseudopalustris

Class: Organic acid metabolism. Proteins placed by automatic annotation (unreviewed entries).

Sub-pathway: glycolate from 2-phosphoglycolate
Step 1 of 1: phosphoglycolate phosphatase (EC 3.1.3.18). Genes: SAMN05444123_104331 (A0A1H8S869)
  2-phosphoglycolate + H2O = glycolate + phosphate [RHEA:14369]
